A KEGG organism pathway
Organism: Ornithodoros turicata (relapsing fever tick) (Eukaryotes > Animals > other Arthropods > Chelicerates)
Derived from the reference map by orthology, which does not show that the pathway is active here.
Only part of this genome's gene assignments is listed here.

## Genes
sfl (135368980): heparan sulfate N-deacetylase/N-sulfotransferase NDST2 [K02577; EC 3.5.1.-, 2.8.2.8]

Name of this pathway: Glycosaminoglycan biosynthesis - heparan sulfate / heparin - Ornithodoros turicata (relapsing fever tick)
KEGG pathway oti00534
Class: Metabolism > Glycan biosynthesis and metabolism
